Protein modification > cysteine disulfide formation > chloroplast > protein disulfide isomerase (LQY1)
Zostera marina, MapMan bin assignment (PLAZA 5.0)

Identifier: 18.12.2.2
Parent bin: Protein modification > cysteine disulfide formation > chloroplast

Genes assigned to this bin (1):
- Zosma01g10780
